Formaldehyde degradation in Phyllobacterium myrsinacearum

Class: One-carbon metabolism. Proteins placed by automatic annotation (unreviewed entries).

Sub-pathway: formate from formaldehyde (H(4)MPT route)
Step 3 of 5: methenyltetrahydromethanopterin cyclohydrolase (EC 3.5.4.27). Genes: mch (C5750_15775, A0A2S9JHK2), mch (FHW16_005146, A0A839ETG1)
  5,10-methenyl-5,6,7,8-tetrahydromethanopterin + H2O = N(5)-formyl-5,6,7,8-tetrahydromethanopterin + H(+) [RHEA:19053]
Step 4 of 5: formylmethanofuran--tetrahydromethanopterin N-formyltransferase (EC 2.3.1.101). Genes: fhcD (C5750_15810, A0A2S9JH93), ffsA (FHW16_005139, A0A839ET86)
  N-formylmethanofuran + 5,6,7,8-tetrahydromethanopterin + H(+) = N(5)-formyl-5,6,7,8-tetrahydromethanopterin + methanofuran [RHEA:18061]
